Aromatic amino acid biosynthesis in Thioflavicoccus mobilis 8321

Genome GCF_000327045.1 (Gammaproteobacteria); 18 of 23 orthologous groups present.

- AroG1, 3-deoxy-D-arabino-heptulosonate 7-phosphate (DAHP) synthase (COG0722; EC 2.5.1.54): THIMO_RS00575 (WP_015279145.1, 367 aa), THIMO_RS05790 (WP_041604136.1, 352 aa), THIMO_RS14710 (WP_015281909.1, 352 aa)
- AroB, 3-dehydroquinate synthetase (COG0337; EC 4.2.3.4): THIMO_RS00420 (WP_015279114.1, 361 aa)
- AroQ, 3-dehydroquinate dehydratase (COG0757; EC 4.2.1.10): THIMO_RS00875 (WP_015279204.1, 152 aa)
- AroE, Shikimate 5-dehydrogenase (COG0169; EC 1.1.1.25): THIMO_RS00645 (WP_015279159.1, 276 aa)
- AroK, Shikimate kinase (COG0703; EC 2.7.1.71): THIMO_RS00415 (WP_015279113.1, 174 aa)
- AroA, 5-enolpyruvylshikimate-3-phosphate synthase (COG0128; EC 2.5.1.19): THIMO_RS08975 (WP_015280783.1, 443 aa)
- AroC, Chorismate synthase (COG0082; EC 4.2.3.5): THIMO_RS05250 (WP_015280050.1, 367 aa)
- PheA, Chorismate mutase (COG1605; EC 5.4.99.5): THIMO_RS06235 (WP_015280243.1, 360 aa)
- PheA2, Prephenate dehydratase (COG0077; EC 4.2.1.51): THIMO_RS06235 (WP_015280243.1, 360 aa)
- TyrA, Prephenate dehydrogenase (COG0287; EC 1.3.1.12): THIMO_RS06245 (WP_015280245.1, 290 aa)
- TrpE, Anthranilate/para-aminobenzoate synthases component I (COG0147): THIMO_RS15835 (WP_015282124.1, 464 aa), THIMO_RS17340 (WP_015282431.1, 497 aa)
- PabA, Anthranilate/para-aminobenzoate synthase component II (glutamine amidotransferase) (COG0512): THIMO_RS05620 (WP_015280119.1, 196 aa)
- TrpD, Anthranilate phosphoribosyltransferase glycosyltransferase domain (COG0547; EC 2.4.2.18): THIMO_RS05625 (WP_015280120.1, 340 aa), THIMO_RS12905 (WP_015281547.1, 381 aa)
- TrpF, Phosphoribosylanthranilate isomerase (COG0135; EC 5.3.1.24): THIMO_RS12670 (WP_015281502.1, 216 aa)
- TrpC, Indole-3-glycerol phosphate synthase (COG0134; EC 4.1.1.48): THIMO_RS05630 (WP_015280121.1, 267 aa)
- TrpA, Tryptophan synthase alpha chain (COG0159; EC 4.2.1.20): THIMO_RS12660 (WP_015281500.1, 271 aa)
- TrpB, Tryptophan synthase beta chain (COG0133; EC 4.2.1.20): THIMO_RS12665 (WP_015281501.1, 402 aa)
- TrpB2, Predicted alternative tryptophan synthase beta-subunit (paralog of TrpB) (COG1350; EC 4.2.1.20): THIMO_RS10105 (WP_015281002.1, 453 aa)
Not found in this genome: AroGA (COG2876), AroG2 (COG3200), AroD (COG0710), AroK2 (COG1685), AroH (COG4401)
